Aminoacyl-tRNA synthetases in Candidatus Fokinia solitaria

Genome GCF_003072485.1 (Alphaproteobacteria); 22 of 26 orthologous groups present.

- AlaS, Alanyl-tRNA synthetase (COG0013; EC 6.1.1.7): Fsol_RS02725 (WP_158521631.1, 890 aa)
  tRNA(Ala) + L-alanine + ATP = L-alanyl-tRNA(Ala) + AMP + diphosphate
- ArgS, Arginyl-tRNA synthetase (COG0018; EC 6.1.1.19): Fsol_RS00220 (WP_108672906.1, 563 aa)
  tRNA(Arg) + L-arginine + ATP = L-arginyl-tRNA(Arg) + AMP + diphosphate
- AspS, Aspartyl-tRNA synthetase (COG0173; EC 6.1.1.12): Fsol_RS02370 (WP_108673564.1, 602 aa)
  tRNA(Asp) + L-aspartate + ATP = L-aspartyl-tRNA(Asp) + AMP + diphosphate
- CysS, Cysteinyl-tRNA synthetase (COG0215; EC 6.1.1.16): Fsol_RS02185 (WP_108673263.1, 491 aa)
  tRNA(Cys) + L-cysteine + ATP = L-cysteinyl-tRNA(Cys) + AMP + diphosphate
- GatA, Asp-tRNAAsn/Glu-tRNAGln amidotransferase A subunit or related amidase (COG0154; EC 6.3.5.7): Fsol_RS00170 (WP_158521567.1, 483 aa)
  L-glutamyl-tRNA(Gln) + L-glutamine + ATP + H2O = L-glutaminyl-tRNA(Gln) + L-glutamate + ADP + phosphate + H(+)
- GatB, Asp-tRNAAsn/Glu-tRNAGln amidotransferase B subunit (COG0064): Fsol_RS02275 (WP_108673280.1, 489 aa)
- GatC, Asp-tRNAAsn/Glu-tRNAGln amidotransferase C subunit (COG0721): Fsol_RS00310 (WP_158521580.1, 79 aa)
- GlyS, Glycyl-tRNA synthetase beta subunit (COG0751; EC 6.1.1.14): Fsol_RS03555 (WP_108673509.1, 551 aa)
  tRNA(Gly) + glycine + ATP = glycyl-tRNA(Gly) + AMP + diphosphate
- GlyQ, Glycyl-tRNA synthetase alpha subunit (COG0752; EC 6.1.1.14): Fsol_RS02050 (WP_108673238.1, 297 aa)
  tRNA(Gly) + glycine + ATP = glycyl-tRNA(Gly) + AMP + diphosphate
- HisS, Histidyl-tRNA synthetase (COG0124; EC 6.1.1.21): Fsol_RS01260 (WP_108673095.1, 442 aa)
  tRNA(His) + L-histidine + ATP = L-histidyl-tRNA(His) + AMP + diphosphate + H(+)
- IleS, Isoleucyl-tRNA synthetase (COG0060; EC 6.1.1.5): Fsol_RS01675 (WP_108673170.1, 1079 aa)
  tRNA(Ile) + L-isoleucine + ATP = L-isoleucyl-tRNA(Ile) + AMP + diphosphate
- LeuS, Leucyl-tRNA synthetase (COG0495; EC 6.1.1.4): Fsol_RS01065 (WP_108673061.1, 849 aa)
  tRNA(Leu) + L-leucine + ATP = L-leucyl-tRNA(Leu) + AMP + diphosphate
- LysS, Lysyl-tRNA synthetase (class I) (COG1384; EC 6.1.1.6): Fsol_RS01060 (WP_108673060.1, 576 aa)
  tRNA(Lys) + L-lysine + ATP = L-lysyl-tRNA(Lys) + AMP + diphosphate
- MetG, Methionyl-tRNA synthetase (COG0143; EC 6.1.1.10): Fsol_RS02930 (WP_108673396.1, 504 aa)
  tRNA(Met) + L-methionine + ATP = L-methionyl-tRNA(Met) + AMP + diphosphate
- PheS, Phenylalanyl-tRNA synthetase alpha subunit (COG0016; EC 6.1.1.20): Fsol_RS00945 (WP_108673039.1, 351 aa)
  tRNA(Phe) + L-phenylalanine + ATP = L-phenylalanyl-tRNA(Phe) + AMP + diphosphate + H(+)
- PheT, Phenylalanyl-tRNA synthetase beta subunit (COG0072; EC 6.1.1.20): Fsol_RS03450 (WP_108673489.1, 830 aa)
  tRNA(Phe) + L-phenylalanine + ATP = L-phenylalanyl-tRNA(Phe) + AMP + diphosphate + H(+)
- ProS, Prolyl-tRNA synthetase (COG0442; EC 6.1.1.15): Fsol_RS01855 (WP_108673204.1, 502 aa)
  tRNA(Pro) + L-proline + ATP = L-prolyl-tRNA(Pro) + AMP + diphosphate
- SerS, Seryl-tRNA synthetase (COG0172; EC 6.1.1.11): Fsol_RS01400 (WP_108673120.1, 432 aa)
  (1) tRNA(Ser) + L-serine + ATP = L-seryl-tRNA(Ser) + AMP + diphosphate + H(+). (2) tRNA(Sec) + L-serine + ATP = L-seryl-tRNA(Sec) + AMP + diphosphate + H(+)
- TrpS, Tryptophanyl-tRNA synthetase (COG0180; EC 6.1.1.2): Fsol_RS01320 (WP_108673105.1, 340 aa)
  tRNA(Trp) + L-tryptophan + ATP = L-tryptophyl-tRNA(Trp) + AMP + diphosphate + H(+)
- TyrS, Tyrosyl-tRNA synthetase (COG0162; EC 6.1.1.1): Fsol_RS00595 (WP_108672975.1, 418 aa)
  tRNA(Tyr) + L-tyrosine + ATP = L-tyrosyl-tRNA(Tyr) + AMP + diphosphate + H(+)
- ThrS, Threonyl-tRNA synthetase (COG0441; EC 6.1.1.3): Fsol_RS02810 (WP_108673374.1, 640 aa)
  tRNA(Thr) + L-threonine + ATP = L-threonyl-tRNA(Thr) + AMP + diphosphate + H(+)
- ValS, Valyl-tRNA synthetase (COG0525; EC 6.1.1.9): Fsol_RS01365 (WP_108673113.1, 829 aa)
  tRNA(Val) + L-valine + ATP = L-valyl-tRNA(Val) + AMP + diphosphate
Not found in this genome: AsnS (COG0017), GRS1 (COG0423), LysU (COG1190), SepRS (COG2024)
